One subsystem of EMBL GEMs Roseivivax roseus DSM 23042, a genome-scale metabolic model of Roseivivax roseus DSM 23042: 4 reactions and 2 genes.
The model file names no subsystems; reactions are grouped by the subsystem or pathway that their identifiers have in BiGG, VMH, KEGG or MetaCyc, so a group may be only a fragment of its pathway.

reaction | equation | compartment | EC | gene rule | PMID
Fatty acid  CoA ligase  hexadecanoate | ATP + CoA + Hexadecanoate (n-C16:0) -> AMP + Palmitoyl-CoA (n-C16:0CoA) + Diphosphate | cytosol | 6.2.1.3 | WP_092689352.1 or WP_092693715.1 | -
Fatty acid  CoA ligase  hexadecenoate | ATP + CoA + Hexadecenoate (n-C16:1) -> AMP + Hexadecenoyl-CoA (n-C16:1CoA) + Diphosphate | cytosol | - | WP_092689352.1 or WP_092693715.1 | -
Fatty acid  CoA ligase  octadecenoate | ATP + CoA + Octadecenoate (n-C18:1) -> AMP + Octadecenoyl-CoA (n-C18:1CoA) + Diphosphate | cytosol | - | WP_092689352.1 or WP_092693715.1 | -
Fatty-acid--CoA ligase | ATP + CoA + Arachidic acid -> AMP + Diphosphate + Arachidyl coenzyme A | cytosol | - | - | -

Genes: WP_092689352.1, WP_092693715.1

Subsystem: Fatty acid activation